A KEGG organism pathway
Organism: Centruroides vittatus (striped bark scorpion) (Eukaryotes > Animals > other Arthropods > Chelicerates)
Derived from the reference map by orthology, which does not show that the pathway is active here.
Only part of this genome's gene assignments is listed here.

Reactions:
  OPC8-CoA => trans-2-Enoyl-OPC8-CoA. OPC8-CoA + FAD <=> trans-2-Enoyl-OPC8-CoA + FADH2 (R07888, EC 1.3.3.6). Catalysed by acyl-CoA oxidase: 136974189.
  OPC6-CoA => trans-2-Enoyl-OPC6-CoA. OPC6-CoA + FAD <=> trans-2-Enoyl-OPC6-CoA + FADH2 (R07892, EC 1.3.3.6). Catalysed by acyl-CoA oxidase: 136974189.
  OPC4-CoA => trans-2-Enoyl-OPC4-CoA. OPC4-CoA + FAD <=> trans-2-Enoyl-OPC4-CoA + FADH2 (R07896, EC 1.3.3.6). Catalysed by acyl-CoA oxidase: 136974189.
  Phosphatidylcholine => (9Z,12Z,15Z)-Octadecatrienoic acid. Phosphatidylcholine + H2O <=> 1-Acyl-sn-glycero-3-phosphocholine + (9Z,12Z,15Z)-Octadecatrienoic acid (R07859, EC 3.1.1.4). Catalysed by secretory phospholipase A2: GXIVsPLA2 (136968236), 136974271, 136981833, 136983082; cytosolic phospholipase A2: 136990912; calcium-independent phospholipase A2: iPLA2-VIA (136976923).

Name of this pathway: alpha-Linolenic acid metabolism - Centruroides vittatus (striped bark scorpion)
KEGG pathway cvs00592
Class: Metabolism > Lipid metabolism
